MapMan bin: Cytoskeleton organisation > microtubular network > microtubule Tubulin heterodimer formation > Augmin gamma-Tubulin Ring Complex recruiting complex > component AUG7
Species: Allium sativum
Database: MapMan bin assignment (PLAZA 5.0)
Identifier: 20.1.2.2.7
Parent bin: Cytoskeleton organisation > microtubular network > microtubule Tubulin heterodimer formation > Augmin gamma-Tubulin Ring Complex recruiting complex

Genes assigned to this bin (1):
- Asa2G05708
